L-cysteine biosynthesis in Carbonactinospora thermoautotrophica

Class: Amino-acid biosynthesis. Proteins placed by automatic annotation (unreviewed entries).

Sub-pathway: L-cysteine from L-homocysteine and L-serine
Step 1 of 2: cystathionine beta-synthase (EC 4.2.1.22). Genes: LI90_770 (A0A132MMQ4)
  L-homocysteine + L-serine = L,L-cystathionine + H2O [RHEA:10112]
